Pathway: Valine, leucine and isoleucine biosynthesis - Dipodomys merriami (Merriam's kangaroo rat)
KEGG pathway dmer00290
Organism: Dipodomys merriami (Merriam's kangaroo rat) (Eukaryotes > Animals > Mammals > Rodents)
The steps and any description are KEGG's general ones. This genome's genes are matched to them by orthology.
Only part of this genome's gene assignments is listed here.
Class: Metabolism > Amino acid metabolism

## Reactions
- 3-Methyl-2-oxobutanoic acid => L-Valine. L-Valine + 2-Oxoglutarate <=> 3-Methyl-2-oxobutanoic acid + L-Glutamate (R01214, EC 2.6.1.42). Catalysed by branched-chain amino acid aminotransferase: Bcat2 (138812821), Bcat1 (138820133).
- (S)-3-Methyl-2-oxopentanoic acid => L-Isoleucine. L-Isoleucine + 2-Oxoglutarate <=> (S)-3-Methyl-2-oxopentanoic acid + L-Glutamate (R02199, EC 2.6.1.42). Catalysed by branched-chain amino acid aminotransferase: Bcat2, Bcat1.
- L-Threonine => 2-Oxobutanoate. L-Threonine <=> 2-Oxobutanoate + Ammonia (R00996, EC 4.3.1.19). Catalysed by L-serine/L-threonine ammonia-lyase: 138806557.
- L-Leucine <=> 4-Methyl-2-oxopentanoate. L-Leucine + 2-Oxoglutarate <=> 4-Methyl-2-oxopentanoate + L-Glutamate (R01090, EC 2.6.1.42). Catalysed by branched-chain amino acid aminotransferase: Bcat2, Bcat1.
